D-gluconate degradation in Coprinellus micaceus

Class: Carbohydrate acid metabolism. Proteins placed by automatic annotation (unreviewed entries).

Member: gluconokinase (EC 2.7.1.12). Genes: FA13DRAFT_1744773 (A0A4Y7SC94), FA13DRAFT_1744762 (A0A4Y7SCM6), FA13DRAFT_1690721 (A0A4Y7T2Y3), FA13DRAFT_1735669 (A0A4Y7T2Y7)
  D-gluconate + ATP = 6-phospho-D-gluconate + ADP + H(+) [RHEA:19433]
